Glycerolipid metabolism in Saccharomyces eubayanus (part 1 of 4)
Subsystem of ecModel_batch (Yeast-Species-GEMs, ec_Saccharomyces_eubayanus_GEM), a genome-scale metabolic model of Saccharomyces eubayanus. It holds 463 reactions and 28 genes.

1. aldehyde dehydrogenase (2-methylbutanol, NADP) (r_0168), EC 1.1.1.-, 1.1.1.2
   2-methylbutanal + H+ + NADPH → 2-methylbutanol + NADP(+)  (cytoplasm)
   Genes: ADH7 [A0A0L8RDZ0_SACEU] or YPR1 [YDR368W] or ADH6 [YMR318C]

2. aldehyde dehydrogenase (acetaldehyde, NADP) (r_0173), EC 1.2.1.4
   acetaldehyde + H2O + NADP(+) → acetate + 2 H+ + NADPH  (cytoplasm)
   Genes: ALD6 [YPL061W]

3. aldehyde dehydrogenase (indole-3-acetaldehyde, NADP) (r_0177), EC 1.2.1.4
   H2O + indol-3-ylacetaldehyde + NADP(+) → 2 H+ + indole-3-acetate + NADPH  (cytoplasm)
   Genes: ALD6 [YPL061W]

4. glycerol dehydrogenase (NADP-dependent) (r_0487), EC 1.1.1.156
   glycerol + NADP(+) → glycerone + H+ + NADPH  (cytoplasm)
   Genes: GCY1 [A0A0L8RBP2_SACEU]

5. dihydroxyacetone kinase (r_0354), EC 2.7.1.28, 2.7.1.29
   ATP + glycerone → ADP + dihydroxyacetone phosphate + H+  (cytoplasm)
   Genes: DAK2 [A0A0L8RMB7_SACEU] or DAK1 [YML070W]

6. aldehyde dehydrogenase (2-phenylethanol, NADP) (r_0171), EC 1.1.1.2
   H+ + NADPH + phenylacetaldehyde → 2-phenylethanol + NADP(+)  (cytoplasm)
   Genes: ADH7 [A0A0L8RDZ0_SACEU] or ADH6 [YMR318C]

7. aldehyde dehydrogenase (acetylaldehyde, NAD) (r_0174), EC 1.2.1.5
   acetaldehyde + H2O + NAD → acetate + 2 H+ + NADH  (mitochondrion)
   Genes: ALD4 [YOR374W]

8. aldehyde dehydrogenase (acetylaldehyde, NADP) (r_0175), EC 1.2.1.5
   acetaldehyde + H2O + NADP(+) → acetate + 2 H+ + NADPH  (mitochondrion)
   Genes: ALD5 [A0A0L8RKK9_SACEU] or ALD4 [YOR374W]

9. aldehyde dehydrogenase (indole-3-acetaldehyde, NAD) (r_0176), EC 1.2.1.5
   H2O + indol-3-ylacetaldehyde + NAD → 2 H+ + indole-3-acetate + NADH  (mitochondrion)
   Genes: ALD4 [YOR374W]

10. aldehyde dehydrogenase (indole-3-acetaldehyde, NADP) (r_0178), EC 1.2.1.5
   H2O + indol-3-ylacetaldehyde + NADP(+) → 2 H+ + indole-3-acetate + NADPH  (mitochondrion)
   Genes: ALD5 [A0A0L8RKK9_SACEU] or ALD4 [YOR374W]

11. aldehyde dehydrogenase (isoamyl alcohol, NADP) (r_0181), EC 1.1.1.2
   3-methylbutanal + H+ + NADPH → isoamylol + NADP(+)  (cytoplasm)
   Genes: ADH7 [A0A0L8RDZ0_SACEU] or ADH6 [YMR318C]

12. aldehyde dehydrogenase (isobutyl alcohol, NADP) (r_0184), EC 1.1.1.2
   H+ + isobutyraldehyde + NADPH → isobutanol + NADP(+)  (cytoplasm)
   Genes: ADH7 [A0A0L8RDZ0_SACEU] or ADH6 [YMR318C]

13. Aminobutyraldehyde dehydrogenase (r_0201), EC 1.2.1.5
   4-aminobutanal + H2O + NAD → gamma-aminobutyrate + 2 H+ + NADH  (mitochondrion)
   Genes: ALD4 [YOR374W]

14. glycerol-3-phosphate acyltransferase (16:0), ER membrane (r_2308), EC 2.3.1.15, 2.3.1.42
   palmitoyl-CoA + glycerol 3-phosphate → CoA + 1-acyl-sn-glycerol 3-phosphate (16:0)  (endoplasmic reticulum membrane)
   Genes: SCT1 [A0A0L8RG02_SACEU] or GPT2 [YKR067W]

15. 1-acyl-sn-glycerol-3-phosphate acyltransferase (1-16:0, 2-16:1), ER membrane (r_2332), EC 2.3.1.23, 2.3.1.51
   palmitoleoyl-CoA(4-) + 1-acyl-sn-glycerol 3-phosphate (16:0) → CoA + phosphatidate (1-16:0, 2-16:1)  (endoplasmic reticulum membrane)
   Genes: ALE1 [A0A0L8RBW2_SACEU]

16. PA phosphatase (1-16:0, 2-16:1), ER membrane (r_2344), EC 3.1.3.4
   H2O + phosphatidate (1-16:0, 2-16:1) → phosphate + diglyceride (1-16:0, 2-16:1)  (endoplasmic reticulum membrane)
   Genes: PAH1 [A0A0L8RDI1_SACEU]

17. diacylglycerol acyltransferase (1-16:0, 2-16:1, 3-16:0), ER membrane (r_2368), EC 2.3.1.20, 2.3.1.22, 2.3.1.26
   palmitoyl-CoA + diglyceride (1-16:0, 2-16:1) → CoA + triglyceride (1-16:0, 2-16:1, 3-16:0)  (endoplasmic reticulum membrane)
   Genes: ARE1 [YCR048W] or ARE2 [A0A0L8RME6_SACEU] or DGA1 [A0A0L8RBC1_SACEU]

18. diacylglycerol acyltransferase (1-16:0, 2-16:1, 3-16:1), ER membrane (r_2376), EC 2.3.1.20, 2.3.1.22, 2.3.1.26
   palmitoleoyl-CoA(4-) + diglyceride (1-16:0, 2-16:1) → CoA + triglyceride (1-16:0, 2-16:1, 3-16:1)  (endoplasmic reticulum membrane)
   Genes: ARE1 [YCR048W] or ARE2 [A0A0L8RME6_SACEU] or DGA1 [A0A0L8RBC1_SACEU]

19. PE (1-16:0, 2-16:1) diacylglycerol (1-16:0, 2-16:1) acyltransferase, ER membrane (reversible) (r_2884_REV), EC 2.3.1.158
   triglyceride (1-16:0, 2-16:1, 3-16:1) + 1-acylglycerophosphoethanolamine (16:0) → diglyceride (1-16:0, 2-16:1) + phosphatidylethanolamine (1-16:0, 2-16:1)  (endoplasmic reticulum membrane)
   Genes: LRO1 [A0A0L8RD96_SACEU]

20. diacylglycerol acyltransferase (1-16:0, 2-16:1, 3-18:0), ER membrane (r_2384), EC 2.3.1.20, 2.3.1.22, 2.3.1.26
   stearoyl-CoA + diglyceride (1-16:0, 2-16:1) → CoA + triglyceride (1-16:0, 2-16:1, 3-18:0)  (endoplasmic reticulum membrane)
   Genes: ARE1 [YCR048W] or ARE2 [A0A0L8RME6_SACEU] or DGA1 [A0A0L8RBC1_SACEU]

21. diacylglycerol acyltransferase (1-16:0, 2-16:1, 3-18:1), ER membrane (r_2392), EC 2.3.1.20, 2.3.1.22, 2.3.1.26
   oleoyl-CoA + diglyceride (1-16:0, 2-16:1) → CoA + triglyceride (1-16:0, 2-16:1, 3-18:1)  (endoplasmic reticulum membrane)
   Genes: ARE1 [YCR048W] or ARE2 [A0A0L8RME6_SACEU] or DGA1 [A0A0L8RBC1_SACEU]

22. PE (1-16:0, 2-18:1) diacylglycerol (1-16:0, 2-16:1) acyltransferase, ER membrane (reversible) (r_2888_REV), EC 2.3.1.158
   triglyceride (1-16:0, 2-16:1, 3-18:1) + 1-acylglycerophosphoethanolamine (16:0) → diglyceride (1-16:0, 2-16:1) + phosphatidylethanolamine (1-16:0, 2-18:1)  (endoplasmic reticulum membrane)
   Genes: LRO1 [A0A0L8RD96_SACEU]

23. PE (1-16:0, 2-16:1) diacylglycerol (1-16:0, 2-16:1) acyltransferase, ER membrane (r_2884), EC 2.3.1.158
   diglyceride (1-16:0, 2-16:1) + phosphatidylethanolamine (1-16:0, 2-16:1) → triglyceride (1-16:0, 2-16:1, 3-16:1) + 1-acylglycerophosphoethanolamine (16:0)  (endoplasmic reticulum membrane)
   Genes: LRO1 [A0A0L8RD96_SACEU]

24. PE (1-16:1, 2-16:1) diacylglycerol (1-16:0, 2-16:1) acyltransferase, ER membrane (reversible) (r_2885_REV), EC 2.3.1.158
   triglyceride (1-16:0, 2-16:1, 3-16:1) + 1-acylglycerophosphoethanolamine (16:1) → diglyceride (1-16:0, 2-16:1) + phosphatidylethanolamine (1-16:1, 2-16:1)  (endoplasmic reticulum membrane)
   Genes: LRO1 [A0A0L8RD96_SACEU]

25. PE (1-16:1, 2-16:1) diacylglycerol (1-16:0, 2-16:1) acyltransferase, ER membrane (r_2885), EC 2.3.1.158
   diglyceride (1-16:0, 2-16:1) + phosphatidylethanolamine (1-16:1, 2-16:1) → triglyceride (1-16:0, 2-16:1, 3-16:1) + 1-acylglycerophosphoethanolamine (16:1)  (endoplasmic reticulum membrane)
   Genes: LRO1 [A0A0L8RD96_SACEU]

26. PE (1-18:0, 2-16:1) diacylglycerol (1-16:0, 2-16:1) acyltransferase, ER membrane (reversible) (r_2886_REV), EC 2.3.1.158
   triglyceride (1-16:0, 2-16:1, 3-16:1) + 1-acylglycerophosphoethanolamine (18:0) → diglyceride (1-16:0, 2-16:1) + phosphatidylethanolamine (1-18:0, 2-16:1)  (endoplasmic reticulum membrane)
   Genes: LRO1 [A0A0L8RD96_SACEU]

27. PE (1-18:0, 2-16:1) diacylglycerol (1-16:0, 2-16:1) acyltransferase, ER membrane (r_2886), EC 2.3.1.158
   diglyceride (1-16:0, 2-16:1) + phosphatidylethanolamine (1-18:0, 2-16:1) → triglyceride (1-16:0, 2-16:1, 3-16:1) + 1-acylglycerophosphoethanolamine (18:0)  (endoplasmic reticulum membrane)
   Genes: LRO1 [A0A0L8RD96_SACEU]

28. PE (1-18:1, 2-16:1) diacylglycerol (1-16:0, 2-16:1) acyltransferase, ER membrane (reversible) (r_2887_REV), EC 2.3.1.158
   triglyceride (1-16:0, 2-16:1, 3-16:1) + 1-acylglycerophosphoethanolamine (18:1) → diglyceride (1-16:0, 2-16:1) + phosphatidylethanolamine (1-18:1, 2-16:1)  (endoplasmic reticulum membrane)
   Genes: LRO1 [A0A0L8RD96_SACEU]

29. PE (1-18:1, 2-16:1) diacylglycerol (1-16:0, 2-16:1) acyltransferase, ER membrane (r_2887), EC 2.3.1.158
   diglyceride (1-16:0, 2-16:1) + phosphatidylethanolamine (1-18:1, 2-16:1) → triglyceride (1-16:0, 2-16:1, 3-16:1) + 1-acylglycerophosphoethanolamine (18:1)  (endoplasmic reticulum membrane)
   Genes: LRO1 [A0A0L8RD96_SACEU]

30. PC (1-16:0, 2-16:1) diacylglycerol (1-16:0, 2-16:1) acyltransferase, ER membrane (reversible) (r_2948_REV), EC 2.3.1.158
   triglyceride (1-16:0, 2-16:1, 3-16:1) + 1-acylglycerophosphocholine (16:0) → diglyceride (1-16:0, 2-16:1) + phosphatidylcholine (1-16:0, 2-16:1)  (endoplasmic reticulum membrane)
   Genes: LRO1 [A0A0L8RD96_SACEU]

31. PE (1-16:0, 2-18:1) diacylglycerol (1-16:0, 2-16:1) acyltransferase, ER membrane (r_2888), EC 2.3.1.158
   diglyceride (1-16:0, 2-16:1) + phosphatidylethanolamine (1-16:0, 2-18:1) → triglyceride (1-16:0, 2-16:1, 3-18:1) + 1-acylglycerophosphoethanolamine (16:0)  (endoplasmic reticulum membrane)
   Genes: LRO1 [A0A0L8RD96_SACEU]

32. PE (1-16:1, 2-18:1) diacylglycerol (1-16:0, 2-16:1) acyltransferase, ER membrane (reversible) (r_2889_REV), EC 2.3.1.158
   triglyceride (1-16:0, 2-16:1, 3-18:1) + 1-acylglycerophosphoethanolamine (16:1) → diglyceride (1-16:0, 2-16:1) + phosphatidylethanolamine (1-16:1, 2-18:1)  (endoplasmic reticulum membrane)
   Genes: LRO1 [A0A0L8RD96_SACEU]

33. PE (1-16:1, 2-18:1) diacylglycerol (1-16:0, 2-16:1) acyltransferase, ER membrane (r_2889), EC 2.3.1.158
   diglyceride (1-16:0, 2-16:1) + phosphatidylethanolamine (1-16:1, 2-18:1) → triglyceride (1-16:0, 2-16:1, 3-18:1) + 1-acylglycerophosphoethanolamine (16:1)  (endoplasmic reticulum membrane)
   Genes: LRO1 [A0A0L8RD96_SACEU]

34. PE (1-18:0, 2-18:1) diacylglycerol (1-16:0, 2-16:1) acyltransferase, ER membrane (reversible) (r_2890_REV), EC 2.3.1.158
   triglyceride (1-16:0, 2-16:1, 3-18:1) + 1-acylglycerophosphoethanolamine (18:0) → diglyceride (1-16:0, 2-16:1) + phosphatidylethanolamine (1-18:0, 2-18:1)  (endoplasmic reticulum membrane)
   Genes: LRO1 [A0A0L8RD96_SACEU]

35. PE (1-18:0, 2-18:1) diacylglycerol (1-16:0, 2-16:1) acyltransferase, ER membrane (r_2890), EC 2.3.1.158
   diglyceride (1-16:0, 2-16:1) + phosphatidylethanolamine (1-18:0, 2-18:1) → triglyceride (1-16:0, 2-16:1, 3-18:1) + 1-acylglycerophosphoethanolamine (18:0)  (endoplasmic reticulum membrane)
   Genes: LRO1 [A0A0L8RD96_SACEU]

36. PE (1-18:1, 2-18:1) diacylglycerol (1-16:0, 2-16:1) acyltransferase, ER membrane (reversible) (r_2891_REV), EC 2.3.1.158
   triglyceride (1-16:0, 2-16:1, 3-18:1) + 1-acylglycerophosphoethanolamine (18:1) → diglyceride (1-16:0, 2-16:1) + phosphatidylethanolamine (1-18:1, 2-18:1)  (endoplasmic reticulum membrane)
   Genes: LRO1 [A0A0L8RD96_SACEU]

37. PE (1-18:1, 2-18:1) diacylglycerol (1-16:0, 2-16:1) acyltransferase, ER membrane (r_2891), EC 2.3.1.158
   diglyceride (1-16:0, 2-16:1) + phosphatidylethanolamine (1-18:1, 2-18:1) → triglyceride (1-16:0, 2-16:1, 3-18:1) + 1-acylglycerophosphoethanolamine (18:1)  (endoplasmic reticulum membrane)
   Genes: LRO1 [A0A0L8RD96_SACEU]

38. PC (1-16:0, 2-18:1) diacylglycerol (1-16:0, 2-16:1) acyltransferase, ER membrane (reversible) (r_2952_REV), EC 2.3.1.158
   triglyceride (1-16:0, 2-16:1, 3-18:1) + 1-acylglycerophosphocholine (16:0) → diglyceride (1-16:0, 2-16:1) + phosphatidylcholine (1-16:0, 2-18:1)  (endoplasmic reticulum membrane)
   Genes: LRO1 [A0A0L8RD96_SACEU]

39. PC (1-16:0, 2-16:1) diacylglycerol (1-16:0, 2-16:1) acyltransferase, ER membrane (r_2948), EC 2.3.1.158
   diglyceride (1-16:0, 2-16:1) + phosphatidylcholine (1-16:0, 2-16:1) → triglyceride (1-16:0, 2-16:1, 3-16:1) + 1-acylglycerophosphocholine (16:0)  (endoplasmic reticulum membrane)
   Genes: LRO1 [A0A0L8RD96_SACEU]

40. PC (1-16:1, 2-16:1) diacylglycerol (1-16:0, 2-16:1) acyltransferase, ER membrane (reversible) (r_2949_REV), EC 2.3.1.158
   triglyceride (1-16:0, 2-16:1, 3-16:1) + 1-acylglycerophosphocholine (16:1) → diglyceride (1-16:0, 2-16:1) + phosphatidylcholine (1-16:1, 2-16:1)  (endoplasmic reticulum membrane)
   Genes: LRO1 [A0A0L8RD96_SACEU]

41. PC (1-16:1, 2-16:1) diacylglycerol (1-16:0, 2-16:1) acyltransferase, ER membrane (r_2949), EC 2.3.1.158
   diglyceride (1-16:0, 2-16:1) + phosphatidylcholine (1-16:1, 2-16:1) → triglyceride (1-16:0, 2-16:1, 3-16:1) + 1-acylglycerophosphocholine (16:1)  (endoplasmic reticulum membrane)
   Genes: LRO1 [A0A0L8RD96_SACEU]

42. PC (1-18:0, 2-16:1) diacylglycerol (1-16:0, 2-16:1) acyltransferase, ER membrane (reversible) (r_2950_REV), EC 2.3.1.158
   triglyceride (1-16:0, 2-16:1, 3-16:1) + 1-acylglycerophosphocholine (18:0) → diglyceride (1-16:0, 2-16:1) + phosphatidylcholine (1-18:0, 2-16:1)  (endoplasmic reticulum membrane)
   Genes: LRO1 [A0A0L8RD96_SACEU]

43. PC (1-18:0, 2-16:1) diacylglycerol (1-16:0, 2-16:1) acyltransferase, ER membrane (r_2950), EC 2.3.1.158
   diglyceride (1-16:0, 2-16:1) + phosphatidylcholine (1-18:0, 2-16:1) → triglyceride (1-16:0, 2-16:1, 3-16:1) + 1-acylglycerophosphocholine (18:0)  (endoplasmic reticulum membrane)
   Genes: LRO1 [A0A0L8RD96_SACEU]

44. PC (1-18:1, 2-16:1) diacylglycerol (1-16:0, 2-16:1) acyltransferase, ER membrane (reversible) (r_2951_REV), EC 2.3.1.158
   triglyceride (1-16:0, 2-16:1, 3-16:1) + 1-acylglycerophosphocholine (18:1) → diglyceride (1-16:0, 2-16:1) + phosphatidylcholine (1-18:1, 2-16:1)  (endoplasmic reticulum membrane)
   Genes: LRO1 [A0A0L8RD96_SACEU]

45. PC (1-18:1, 2-16:1) diacylglycerol (1-16:0, 2-16:1) acyltransferase, ER membrane (r_2951), EC 2.3.1.158
   diglyceride (1-16:0, 2-16:1) + phosphatidylcholine (1-18:1, 2-16:1) → triglyceride (1-16:0, 2-16:1, 3-16:1) + 1-acylglycerophosphocholine (18:1)  (endoplasmic reticulum membrane)
   Genes: LRO1 [A0A0L8RD96_SACEU]

46. PC (1-18:1, 2-18:1) diacylglycerol (1-16:0, 2-16:1) acyltransferase, ER membrane (reversible) (r_2955_REV), EC 2.3.1.158
   triglyceride (1-16:0, 2-16:1, 3-18:1) + 1-acylglycerophosphocholine (18:1) → diglyceride (1-16:0, 2-16:1) + phosphatidylcholine (1-18:1, 2-18:1)  (endoplasmic reticulum membrane)
   Genes: LRO1 [A0A0L8RD96_SACEU]

47. PC (1-16:0, 2-18:1) diacylglycerol (1-16:0, 2-16:1) acyltransferase, ER membrane (r_2952), EC 2.3.1.158
   diglyceride (1-16:0, 2-16:1) + phosphatidylcholine (1-16:0, 2-18:1) → triglyceride (1-16:0, 2-16:1, 3-18:1) + 1-acylglycerophosphocholine (16:0)  (endoplasmic reticulum membrane)
   Genes: LRO1 [A0A0L8RD96_SACEU]

48. PC (1-16:1, 2-18:1) diacylglycerol (1-16:0, 2-16:1) acyltransferase, ER membrane (reversible) (r_2953_REV), EC 2.3.1.158
   triglyceride (1-16:0, 2-16:1, 3-18:1) + 1-acylglycerophosphocholine (16:1) → diglyceride (1-16:0, 2-16:1) + phosphatidylcholine (1-16:1, 2-18:1)  (endoplasmic reticulum membrane)
   Genes: LRO1 [A0A0L8RD96_SACEU]

49. PC (1-16:1, 2-18:1) diacylglycerol (1-16:0, 2-16:1) acyltransferase, ER membrane (r_2953), EC 2.3.1.158
   diglyceride (1-16:0, 2-16:1) + phosphatidylcholine (1-16:1, 2-18:1) → triglyceride (1-16:0, 2-16:1, 3-18:1) + 1-acylglycerophosphocholine (16:1)  (endoplasmic reticulum membrane)
   Genes: LRO1 [A0A0L8RD96_SACEU]

50. PC (1-18:0, 2-18:1) diacylglycerol (1-16:0, 2-16:1) acyltransferase, ER membrane (reversible) (r_2954_REV), EC 2.3.1.158
   triglyceride (1-16:0, 2-16:1, 3-18:1) + 1-acylglycerophosphocholine (18:0) → diglyceride (1-16:0, 2-16:1) + phosphatidylcholine (1-18:0, 2-18:1)  (endoplasmic reticulum membrane)
   Genes: LRO1 [A0A0L8RD96_SACEU]

51. PC (1-18:0, 2-18:1) diacylglycerol (1-16:0, 2-16:1) acyltransferase, ER membrane (r_2954), EC 2.3.1.158
   diglyceride (1-16:0, 2-16:1) + phosphatidylcholine (1-18:0, 2-18:1) → triglyceride (1-16:0, 2-16:1, 3-18:1) + 1-acylglycerophosphocholine (18:0)  (endoplasmic reticulum membrane)
   Genes: LRO1 [A0A0L8RD96_SACEU]

52. PC (1-18:0, 2-16:1) diacylglycerol (1-16:1, 2-16:1) acyltransferase, ER membrane (reversible) (r_2958_REV), EC 2.3.1.158
   triglyceride (1-16:1, 2-16:1, 3-16:1) + 1-acylglycerophosphocholine (18:0) → diglyceride (1-16:1, 2-16:1) + phosphatidylcholine (1-18:0, 2-16:1)  (endoplasmic reticulum membrane)
   Genes: LRO1 [A0A0L8RD96_SACEU]

53. diacylglycerol acyltransferase (1-16:1, 2-16:1, 3-16:0), ER membrane (r_2370), EC 2.3.1.20, 2.3.1.22, 2.3.1.26
   palmitoyl-CoA + diglyceride (1-16:1, 2-16:1) → CoA + triglyceride (1-16:1, 2-16:1, 3-16:0)  (endoplasmic reticulum membrane)
   Genes: ARE1 [YCR048W] or ARE2 [A0A0L8RME6_SACEU] or DGA1 [A0A0L8RBC1_SACEU]

54. diacylglycerol acyltransferase (1-16:1, 2-16:1, 3-16:1), ER membrane (r_2378), EC 2.3.1.20, 2.3.1.22, 2.3.1.26
   palmitoleoyl-CoA(4-) + diglyceride (1-16:1, 2-16:1) → CoA + triglyceride (1-16:1, 2-16:1, 3-16:1)  (endoplasmic reticulum membrane)
   Genes: ARE1 [YCR048W] or ARE2 [A0A0L8RME6_SACEU] or DGA1 [A0A0L8RBC1_SACEU]

55. PE (1-16:0, 2-16:1) diacylglycerol (1-16:1, 2-16:1) acyltransferase, ER membrane (reversible) (r_2892_REV), EC 2.3.1.158
   triglyceride (1-16:1, 2-16:1, 3-16:1) + 1-acylglycerophosphoethanolamine (16:0) → diglyceride (1-16:1, 2-16:1) + phosphatidylethanolamine (1-16:0, 2-16:1)  (endoplasmic reticulum membrane)
   Genes: LRO1 [A0A0L8RD96_SACEU]

56. diacylglycerol acyltransferase (1-16:1, 2-16:1, 3-18:0), ER membrane (r_2386), EC 2.3.1.20, 2.3.1.22, 2.3.1.26
   stearoyl-CoA + diglyceride (1-16:1, 2-16:1) → CoA + triglyceride (1-16:1, 2-16:1, 3-18:0)  (endoplasmic reticulum membrane)
   Genes: ARE1 [YCR048W] or ARE2 [A0A0L8RME6_SACEU] or DGA1 [A0A0L8RBC1_SACEU]

57. diacylglycerol acyltransferase (1-16:1, 2-16:1, 3-18:1), ER membrane (r_2394), EC 2.3.1.20, 2.3.1.22, 2.3.1.26
   oleoyl-CoA + diglyceride (1-16:1, 2-16:1) → CoA + triglyceride (1-16:1, 2-16:1, 3-18:1)  (endoplasmic reticulum membrane)
   Genes: ARE1 [YCR048W] or ARE2 [A0A0L8RME6_SACEU] or DGA1 [A0A0L8RBC1_SACEU]

58. PE (1-16:0, 2-18:1) diacylglycerol (1-16:1, 2-16:1) acyltransferase, ER membrane (reversible) (r_2896_REV), EC 2.3.1.158
   triglyceride (1-16:1, 2-16:1, 3-18:1) + 1-acylglycerophosphoethanolamine (16:0) → diglyceride (1-16:1, 2-16:1) + phosphatidylethanolamine (1-16:0, 2-18:1)  (endoplasmic reticulum membrane)
   Genes: LRO1 [A0A0L8RD96_SACEU]

59. PE (1-16:0, 2-16:1) diacylglycerol (1-16:1, 2-16:1) acyltransferase, ER membrane (r_2892), EC 2.3.1.158
   diglyceride (1-16:1, 2-16:1) + phosphatidylethanolamine (1-16:0, 2-16:1) → triglyceride (1-16:1, 2-16:1, 3-16:1) + 1-acylglycerophosphoethanolamine (16:0)  (endoplasmic reticulum membrane)
   Genes: LRO1 [A0A0L8RD96_SACEU]

60. PE (1-16:1, 2-16:1) diacylglycerol (1-16:1, 2-16:1) acyltransferase, ER membrane (reversible) (r_2893_REV), EC 2.3.1.158
   triglyceride (1-16:1, 2-16:1, 3-16:1) + 1-acylglycerophosphoethanolamine (16:1) → diglyceride (1-16:1, 2-16:1) + phosphatidylethanolamine (1-16:1, 2-16:1)  (endoplasmic reticulum membrane)
   Genes: LRO1 [A0A0L8RD96_SACEU]

61. PE (1-16:1, 2-16:1) diacylglycerol (1-16:1, 2-16:1) acyltransferase, ER membrane (r_2893), EC 2.3.1.158
   diglyceride (1-16:1, 2-16:1) + phosphatidylethanolamine (1-16:1, 2-16:1) → triglyceride (1-16:1, 2-16:1, 3-16:1) + 1-acylglycerophosphoethanolamine (16:1)  (endoplasmic reticulum membrane)
   Genes: LRO1 [A0A0L8RD96_SACEU]

62. PE (1-18:0, 2-16:1) diacylglycerol (1-16:1, 2-16:1) acyltransferase, ER membrane (reversible) (r_2894_REV), EC 2.3.1.158
   triglyceride (1-16:1, 2-16:1, 3-16:1) + 1-acylglycerophosphoethanolamine (18:0) → diglyceride (1-16:1, 2-16:1) + phosphatidylethanolamine (1-18:0, 2-16:1)  (endoplasmic reticulum membrane)
   Genes: LRO1 [A0A0L8RD96_SACEU]

63. PE (1-18:0, 2-16:1) diacylglycerol (1-16:1, 2-16:1) acyltransferase, ER membrane (r_2894), EC 2.3.1.158
   diglyceride (1-16:1, 2-16:1) + phosphatidylethanolamine (1-18:0, 2-16:1) → triglyceride (1-16:1, 2-16:1, 3-16:1) + 1-acylglycerophosphoethanolamine (18:0)  (endoplasmic reticulum membrane)
   Genes: LRO1 [A0A0L8RD96_SACEU]

64. PE (1-18:1, 2-16:1) diacylglycerol (1-16:1, 2-16:1) acyltransferase, ER membrane (reversible) (r_2895_REV), EC 2.3.1.158
   triglyceride (1-16:1, 2-16:1, 3-16:1) + 1-acylglycerophosphoethanolamine (18:1) → diglyceride (1-16:1, 2-16:1) + phosphatidylethanolamine (1-18:1, 2-16:1)  (endoplasmic reticulum membrane)
   Genes: LRO1 [A0A0L8RD96_SACEU]

65. PE (1-18:1, 2-16:1) diacylglycerol (1-16:1, 2-16:1) acyltransferase, ER membrane (r_2895), EC 2.3.1.158
   diglyceride (1-16:1, 2-16:1) + phosphatidylethanolamine (1-18:1, 2-16:1) → triglyceride (1-16:1, 2-16:1, 3-16:1) + 1-acylglycerophosphoethanolamine (18:1)  (endoplasmic reticulum membrane)
   Genes: LRO1 [A0A0L8RD96_SACEU]

66. PC (1-16:0, 2-16:1) diacylglycerol (1-16:1, 2-16:1) acyltransferase, ER membrane (reversible) (r_2956_REV), EC 2.3.1.158
   triglyceride (1-16:1, 2-16:1, 3-16:1) + 1-acylglycerophosphocholine (16:0) → diglyceride (1-16:1, 2-16:1) + phosphatidylcholine (1-16:0, 2-16:1)  (endoplasmic reticulum membrane)
   Genes: LRO1 [A0A0L8RD96_SACEU]

67. PE (1-16:0, 2-18:1) diacylglycerol (1-16:1, 2-16:1) acyltransferase, ER membrane (r_2896), EC 2.3.1.158
   diglyceride (1-16:1, 2-16:1) + phosphatidylethanolamine (1-16:0, 2-18:1) → triglyceride (1-16:1, 2-16:1, 3-18:1) + 1-acylglycerophosphoethanolamine (16:0)  (endoplasmic reticulum membrane)
   Genes: LRO1 [A0A0L8RD96_SACEU]

68. PE (1-16:1, 2-18:1) diacylglycerol (1-16:1, 2-16:1) acyltransferase, ER membrane (reversible) (r_2897_REV), EC 2.3.1.158
   triglyceride (1-16:1, 2-16:1, 3-18:1) + 1-acylglycerophosphoethanolamine (16:1) → diglyceride (1-16:1, 2-16:1) + phosphatidylethanolamine (1-16:1, 2-18:1)  (endoplasmic reticulum membrane)
   Genes: LRO1 [A0A0L8RD96_SACEU]

69. PE (1-16:1, 2-18:1) diacylglycerol (1-16:1, 2-16:1) acyltransferase, ER membrane (r_2897), EC 2.3.1.158
   diglyceride (1-16:1, 2-16:1) + phosphatidylethanolamine (1-16:1, 2-18:1) → triglyceride (1-16:1, 2-16:1, 3-18:1) + 1-acylglycerophosphoethanolamine (16:1)  (endoplasmic reticulum membrane)
   Genes: LRO1 [A0A0L8RD96_SACEU]

70. PE (1-18:0, 2-18:1) diacylglycerol (1-16:1, 2-16:1) acyltransferase, ER membrane (reversible) (r_2898_REV), EC 2.3.1.158
   triglyceride (1-16:1, 2-16:1, 3-18:1) + 1-acylglycerophosphoethanolamine (18:0) → diglyceride (1-16:1, 2-16:1) + phosphatidylethanolamine (1-18:0, 2-18:1)  (endoplasmic reticulum membrane)
   Genes: LRO1 [A0A0L8RD96_SACEU]

71. PE (1-18:0, 2-18:1) diacylglycerol (1-16:1, 2-16:1) acyltransferase, ER membrane (r_2898), EC 2.3.1.158
   diglyceride (1-16:1, 2-16:1) + phosphatidylethanolamine (1-18:0, 2-18:1) → triglyceride (1-16:1, 2-16:1, 3-18:1) + 1-acylglycerophosphoethanolamine (18:0)  (endoplasmic reticulum membrane)
   Genes: LRO1 [A0A0L8RD96_SACEU]

72. PE (1-18:1, 2-18:1) diacylglycerol (1-16:1, 2-16:1) acyltransferase, ER membrane (reversible) (r_2899_REV), EC 2.3.1.158
   triglyceride (1-16:1, 2-16:1, 3-18:1) + 1-acylglycerophosphoethanolamine (18:1) → diglyceride (1-16:1, 2-16:1) + phosphatidylethanolamine (1-18:1, 2-18:1)  (endoplasmic reticulum membrane)
   Genes: LRO1 [A0A0L8RD96_SACEU]

73. PE (1-18:1, 2-18:1) diacylglycerol (1-16:1, 2-16:1) acyltransferase, ER membrane (r_2899), EC 2.3.1.158
   diglyceride (1-16:1, 2-16:1) + phosphatidylethanolamine (1-18:1, 2-18:1) → triglyceride (1-16:1, 2-16:1, 3-18:1) + 1-acylglycerophosphoethanolamine (18:1)  (endoplasmic reticulum membrane)
   Genes: LRO1 [A0A0L8RD96_SACEU]

74. PC (1-16:0, 2-18:1) diacylglycerol (1-16:1, 2-16:1) acyltransferase, ER membrane (reversible) (r_2960_REV), EC 2.3.1.158
   triglyceride (1-16:1, 2-16:1, 3-18:1) + 1-acylglycerophosphocholine (16:0) → diglyceride (1-16:1, 2-16:1) + phosphatidylcholine (1-16:0, 2-18:1)  (endoplasmic reticulum membrane)
   Genes: LRO1 [A0A0L8RD96_SACEU]

75. PC (1-16:0, 2-16:1) diacylglycerol (1-16:1, 2-16:1) acyltransferase, ER membrane (r_2956), EC 2.3.1.158
   diglyceride (1-16:1, 2-16:1) + phosphatidylcholine (1-16:0, 2-16:1) → triglyceride (1-16:1, 2-16:1, 3-16:1) + 1-acylglycerophosphocholine (16:0)  (endoplasmic reticulum membrane)
   Genes: LRO1 [A0A0L8RD96_SACEU]

76. PC (1-16:1, 2-16:1) diacylglycerol (1-16:1, 2-16:1) acyltransferase, ER membrane (reversible) (r_2957_REV), EC 2.3.1.158
   triglyceride (1-16:1, 2-16:1, 3-16:1) + 1-acylglycerophosphocholine (16:1) → diglyceride (1-16:1, 2-16:1) + phosphatidylcholine (1-16:1, 2-16:1)  (endoplasmic reticulum membrane)
   Genes: LRO1 [A0A0L8RD96_SACEU]

77. PC (1-16:1, 2-16:1) diacylglycerol (1-16:1, 2-16:1) acyltransferase, ER membrane (r_2957), EC 2.3.1.158
   diglyceride (1-16:1, 2-16:1) + phosphatidylcholine (1-16:1, 2-16:1) → triglyceride (1-16:1, 2-16:1, 3-16:1) + 1-acylglycerophosphocholine (16:1)  (endoplasmic reticulum membrane)
   Genes: LRO1 [A0A0L8RD96_SACEU]

78. PC (1-18:1, 2-16:1) diacylglycerol (1-16:1, 2-16:1) acyltransferase, ER membrane (reversible) (r_2959_REV), EC 2.3.1.158
   triglyceride (1-16:1, 2-16:1, 3-16:1) + 1-acylglycerophosphocholine (18:1) → diglyceride (1-16:1, 2-16:1) + phosphatidylcholine (1-18:1, 2-16:1)  (endoplasmic reticulum membrane)
   Genes: LRO1 [A0A0L8RD96_SACEU]

79. PC (1-18:0, 2-16:1) diacylglycerol (1-16:1, 2-16:1) acyltransferase, ER membrane (r_2958), EC 2.3.1.158
   diglyceride (1-16:1, 2-16:1) + phosphatidylcholine (1-18:0, 2-16:1) → triglyceride (1-16:1, 2-16:1, 3-16:1) + 1-acylglycerophosphocholine (18:0)  (endoplasmic reticulum membrane)
   Genes: LRO1 [A0A0L8RD96_SACEU]

80. PC (1-18:0, 2-18:1) diacylglycerol (1-16:1, 2-16:1) acyltransferase, ER membrane (reversible) (r_2962_REV), EC 2.3.1.158
   triglyceride (1-16:1, 2-16:1, 3-18:1) + 1-acylglycerophosphocholine (18:0) → diglyceride (1-16:1, 2-16:1) + phosphatidylcholine (1-18:0, 2-18:1)  (endoplasmic reticulum membrane)
   Genes: LRO1 [A0A0L8RD96_SACEU]

81. PC (1-18:1, 2-16:1) diacylglycerol (1-16:1, 2-16:1) acyltransferase, ER membrane (r_2959), EC 2.3.1.158
   diglyceride (1-16:1, 2-16:1) + phosphatidylcholine (1-18:1, 2-16:1) → triglyceride (1-16:1, 2-16:1, 3-16:1) + 1-acylglycerophosphocholine (18:1)  (endoplasmic reticulum membrane)
   Genes: LRO1 [A0A0L8RD96_SACEU]

82. PC (1-18:1, 2-18:1) diacylglycerol (1-16:1, 2-16:1) acyltransferase, ER membrane (reversible) (r_2963_REV), EC 2.3.1.158
   triglyceride (1-16:1, 2-16:1, 3-18:1) + 1-acylglycerophosphocholine (18:1) → diglyceride (1-16:1, 2-16:1) + phosphatidylcholine (1-18:1, 2-18:1)  (endoplasmic reticulum membrane)
   Genes: LRO1 [A0A0L8RD96_SACEU]

83. PC (1-16:0, 2-18:1) diacylglycerol (1-16:1, 2-16:1) acyltransferase, ER membrane (r_2960), EC 2.3.1.158
   diglyceride (1-16:1, 2-16:1) + phosphatidylcholine (1-16:0, 2-18:1) → triglyceride (1-16:1, 2-16:1, 3-18:1) + 1-acylglycerophosphocholine (16:0)  (endoplasmic reticulum membrane)
   Genes: LRO1 [A0A0L8RD96_SACEU]

84. PC (1-16:1, 2-18:1) diacylglycerol (1-16:1, 2-16:1) acyltransferase, ER membrane (reversible) (r_2961_REV), EC 2.3.1.158
   triglyceride (1-16:1, 2-16:1, 3-18:1) + 1-acylglycerophosphocholine (16:1) → diglyceride (1-16:1, 2-16:1) + phosphatidylcholine (1-16:1, 2-18:1)  (endoplasmic reticulum membrane)
   Genes: LRO1 [A0A0L8RD96_SACEU]

85. PC (1-16:1, 2-18:1) diacylglycerol (1-16:1, 2-16:1) acyltransferase, ER membrane (r_2961), EC 2.3.1.158
   diglyceride (1-16:1, 2-16:1) + phosphatidylcholine (1-16:1, 2-18:1) → triglyceride (1-16:1, 2-16:1, 3-18:1) + 1-acylglycerophosphocholine (16:1)  (endoplasmic reticulum membrane)
   Genes: LRO1 [A0A0L8RD96_SACEU]

86. PC (1-16:1, 2-16:1) diacylglycerol (1-18:0, 2-16:1) acyltransferase, ER membrane (reversible) (r_2965_REV), EC 2.3.1.158
   triglyceride (1-18:0, 2-16:1, 3-16:1) + 1-acylglycerophosphocholine (16:1) → diglyceride (1-18:0, 2-16:1) + phosphatidylcholine (1-16:1, 2-16:1)  (endoplasmic reticulum membrane)
   Genes: LRO1 [A0A0L8RD96_SACEU]

87. diacylglycerol acyltransferase (1-18:0, 2-16:1, 3-16:0), ER membrane (r_2372), EC 2.3.1.20, 2.3.1.22, 2.3.1.26
   palmitoyl-CoA + diglyceride (1-18:0, 2-16:1) → CoA + triglyceride (1-18:0, 2-16:1, 3-16:0)  (endoplasmic reticulum membrane)
   Genes: ARE1 [YCR048W] or ARE2 [A0A0L8RME6_SACEU] or DGA1 [A0A0L8RBC1_SACEU]

88. diacylglycerol acyltransferase (1-18:0, 2-16:1, 3-16:1), ER membrane (r_2380), EC 2.3.1.20, 2.3.1.22, 2.3.1.26
   palmitoleoyl-CoA(4-) + diglyceride (1-18:0, 2-16:1) → CoA + triglyceride (1-18:0, 2-16:1, 3-16:1)  (endoplasmic reticulum membrane)
   Genes: ARE1 [YCR048W] or ARE2 [A0A0L8RME6_SACEU] or DGA1 [A0A0L8RBC1_SACEU]

89. PE (1-16:0, 2-16:1) diacylglycerol (1-18:0, 2-16:1) acyltransferase, ER membrane (reversible) (r_2900_REV), EC 2.3.1.158
   triglyceride (1-18:0, 2-16:1, 3-16:1) + 1-acylglycerophosphoethanolamine (16:0) → diglyceride (1-18:0, 2-16:1) + phosphatidylethanolamine (1-16:0, 2-16:1)  (endoplasmic reticulum membrane)
   Genes: LRO1 [A0A0L8RD96_SACEU]

90. diacylglycerol acyltransferase (1-18:0, 2-16:1, 3-18:0), ER membrane (r_2388), EC 2.3.1.20, 2.3.1.22, 2.3.1.26
   stearoyl-CoA + diglyceride (1-18:0, 2-16:1) → CoA + triglyceride (1-18:0, 2-16:1, 3-18:0)  (endoplasmic reticulum membrane)
   Genes: ARE1 [YCR048W] or ARE2 [A0A0L8RME6_SACEU] or DGA1 [A0A0L8RBC1_SACEU]

91. diacylglycerol acyltransferase (1-18:0, 2-16:1, 3-18:1), ER membrane (r_2396), EC 2.3.1.20, 2.3.1.22, 2.3.1.26
   oleoyl-CoA + diglyceride (1-18:0, 2-16:1) → CoA + triglyceride (1-18:0, 2-16:1, 3-18:1)  (endoplasmic reticulum membrane)
   Genes: ARE1 [YCR048W] or ARE2 [A0A0L8RME6_SACEU] or DGA1 [A0A0L8RBC1_SACEU]

92. PE (1-16:0, 2-18:1) diacylglycerol (1-18:0, 2-16:1) acyltransferase, ER membrane (reversible) (r_2904_REV), EC 2.3.1.158
   triglyceride (1-18:0, 2-16:1, 3-18:1) + 1-acylglycerophosphoethanolamine (16:0) → diglyceride (1-18:0, 2-16:1) + phosphatidylethanolamine (1-16:0, 2-18:1)  (endoplasmic reticulum membrane)
   Genes: LRO1 [A0A0L8RD96_SACEU]

93. PE (1-16:0, 2-16:1) diacylglycerol (1-18:0, 2-16:1) acyltransferase, ER membrane (r_2900), EC 2.3.1.158
   diglyceride (1-18:0, 2-16:1) + phosphatidylethanolamine (1-16:0, 2-16:1) → triglyceride (1-18:0, 2-16:1, 3-16:1) + 1-acylglycerophosphoethanolamine (16:0)  (endoplasmic reticulum membrane)
   Genes: LRO1 [A0A0L8RD96_SACEU]

94. PE (1-16:1, 2-16:1) diacylglycerol (1-18:0, 2-16:1) acyltransferase, ER membrane (reversible) (r_2901_REV), EC 2.3.1.158
   triglyceride (1-18:0, 2-16:1, 3-16:1) + 1-acylglycerophosphoethanolamine (16:1) → diglyceride (1-18:0, 2-16:1) + phosphatidylethanolamine (1-16:1, 2-16:1)  (endoplasmic reticulum membrane)
   Genes: LRO1 [A0A0L8RD96_SACEU]

95. PE (1-16:1, 2-16:1) diacylglycerol (1-18:0, 2-16:1) acyltransferase, ER membrane (r_2901), EC 2.3.1.158
   diglyceride (1-18:0, 2-16:1) + phosphatidylethanolamine (1-16:1, 2-16:1) → triglyceride (1-18:0, 2-16:1, 3-16:1) + 1-acylglycerophosphoethanolamine (16:1)  (endoplasmic reticulum membrane)
   Genes: LRO1 [A0A0L8RD96_SACEU]

96. PE (1-18:0, 2-16:1) diacylglycerol (1-18:0, 2-16:1) acyltransferase, ER membrane (reversible) (r_2902_REV), EC 2.3.1.158
   triglyceride (1-18:0, 2-16:1, 3-16:1) + 1-acylglycerophosphoethanolamine (18:0) → diglyceride (1-18:0, 2-16:1) + phosphatidylethanolamine (1-18:0, 2-16:1)  (endoplasmic reticulum membrane)
   Genes: LRO1 [A0A0L8RD96_SACEU]

97. PE (1-18:0, 2-16:1) diacylglycerol (1-18:0, 2-16:1) acyltransferase, ER membrane (r_2902), EC 2.3.1.158
   diglyceride (1-18:0, 2-16:1) + phosphatidylethanolamine (1-18:0, 2-16:1) → triglyceride (1-18:0, 2-16:1, 3-16:1) + 1-acylglycerophosphoethanolamine (18:0)  (endoplasmic reticulum membrane)
   Genes: LRO1 [A0A0L8RD96_SACEU]

98. PE (1-18:1, 2-16:1) diacylglycerol (1-18:0, 2-16:1) acyltransferase, ER membrane (reversible) (r_2903_REV), EC 2.3.1.158
   triglyceride (1-18:0, 2-16:1, 3-16:1) + 1-acylglycerophosphoethanolamine (18:1) → diglyceride (1-18:0, 2-16:1) + phosphatidylethanolamine (1-18:1, 2-16:1)  (endoplasmic reticulum membrane)
   Genes: LRO1 [A0A0L8RD96_SACEU]

99. PE (1-18:1, 2-16:1) diacylglycerol (1-18:0, 2-16:1) acyltransferase, ER membrane (r_2903), EC 2.3.1.158
   diglyceride (1-18:0, 2-16:1) + phosphatidylethanolamine (1-18:1, 2-16:1) → triglyceride (1-18:0, 2-16:1, 3-16:1) + 1-acylglycerophosphoethanolamine (18:1)  (endoplasmic reticulum membrane)
   Genes: LRO1 [A0A0L8RD96_SACEU]

100. PC (1-16:0, 2-16:1) diacylglycerol (1-18:0, 2-16:1) acyltransferase, ER membrane (reversible) (r_2964_REV), EC 2.3.1.158
   triglyceride (1-18:0, 2-16:1, 3-16:1) + 1-acylglycerophosphocholine (16:0) → diglyceride (1-18:0, 2-16:1) + phosphatidylcholine (1-16:0, 2-16:1)  (endoplasmic reticulum membrane)
   Genes: LRO1 [A0A0L8RD96_SACEU]

101. PE (1-16:0, 2-18:1) diacylglycerol (1-18:0, 2-16:1) acyltransferase, ER membrane (r_2904), EC 2.3.1.158
   diglyceride (1-18:0, 2-16:1) + phosphatidylethanolamine (1-16:0, 2-18:1) → triglyceride (1-18:0, 2-16:1, 3-18:1) + 1-acylglycerophosphoethanolamine (16:0)  (endoplasmic reticulum membrane)
   Genes: LRO1 [A0A0L8RD96_SACEU]

102. PE (1-16:1, 2-18:1) diacylglycerol (1-18:0, 2-16:1) acyltransferase, ER membrane (reversible) (r_2905_REV), EC 2.3.1.158
   triglyceride (1-18:0, 2-16:1, 3-18:1) + 1-acylglycerophosphoethanolamine (16:1) → diglyceride (1-18:0, 2-16:1) + phosphatidylethanolamine (1-16:1, 2-18:1)  (endoplasmic reticulum membrane)
   Genes: LRO1 [A0A0L8RD96_SACEU]

103. PE (1-16:1, 2-18:1) diacylglycerol (1-18:0, 2-16:1) acyltransferase, ER membrane (r_2905), EC 2.3.1.158
   diglyceride (1-18:0, 2-16:1) + phosphatidylethanolamine (1-16:1, 2-18:1) → triglyceride (1-18:0, 2-16:1, 3-18:1) + 1-acylglycerophosphoethanolamine (16:1)  (endoplasmic reticulum membrane)
   Genes: LRO1 [A0A0L8RD96_SACEU]

104. PE (1-18:0, 2-18:1) diacylglycerol (1-18:0, 2-16:1) acyltransferase, ER membrane (reversible) (r_2906_REV), EC 2.3.1.158
   triglyceride (1-18:0, 2-16:1, 3-18:1) + 1-acylglycerophosphoethanolamine (18:0) → diglyceride (1-18:0, 2-16:1) + phosphatidylethanolamine (1-18:0, 2-18:1)  (endoplasmic reticulum membrane)
   Genes: LRO1 [A0A0L8RD96_SACEU]

105. PE (1-18:0, 2-18:1) diacylglycerol (1-18:0, 2-16:1) acyltransferase, ER membrane (r_2906), EC 2.3.1.158
   diglyceride (1-18:0, 2-16:1) + phosphatidylethanolamine (1-18:0, 2-18:1) → triglyceride (1-18:0, 2-16:1, 3-18:1) + 1-acylglycerophosphoethanolamine (18:0)  (endoplasmic reticulum membrane)
   Genes: LRO1 [A0A0L8RD96_SACEU]

106. PE (1-18:1, 2-18:1) diacylglycerol (1-18:0, 2-16:1) acyltransferase, ER membrane (reversible) (r_2907_REV), EC 2.3.1.158
   triglyceride (1-18:0, 2-16:1, 3-18:1) + 1-acylglycerophosphoethanolamine (18:1) → diglyceride (1-18:0, 2-16:1) + phosphatidylethanolamine (1-18:1, 2-18:1)  (endoplasmic reticulum membrane)
   Genes: LRO1 [A0A0L8RD96_SACEU]

107. PE (1-18:1, 2-18:1) diacylglycerol (1-18:0, 2-16:1) acyltransferase, ER membrane (r_2907), EC 2.3.1.158
   diglyceride (1-18:0, 2-16:1) + phosphatidylethanolamine (1-18:1, 2-18:1) → triglyceride (1-18:0, 2-16:1, 3-18:1) + 1-acylglycerophosphoethanolamine (18:1)  (endoplasmic reticulum membrane)
   Genes: LRO1 [A0A0L8RD96_SACEU]

108. PC (1-16:0, 2-18:1) diacylglycerol (1-18:0, 2-16:1) acyltransferase, ER membrane (reversible) (r_2968_REV), EC 2.3.1.158
   triglyceride (1-18:0, 2-16:1, 3-18:1) + 1-acylglycerophosphocholine (16:0) → diglyceride (1-18:0, 2-16:1) + phosphatidylcholine (1-16:0, 2-18:1)  (endoplasmic reticulum membrane)
   Genes: LRO1 [A0A0L8RD96_SACEU]

109. PC (1-16:0, 2-16:1) diacylglycerol (1-18:0, 2-16:1) acyltransferase, ER membrane (r_2964), EC 2.3.1.158
   diglyceride (1-18:0, 2-16:1) + phosphatidylcholine (1-16:0, 2-16:1) → triglyceride (1-18:0, 2-16:1, 3-16:1) + 1-acylglycerophosphocholine (16:0)  (endoplasmic reticulum membrane)
   Genes: LRO1 [A0A0L8RD96_SACEU]

110. PC (1-18:0, 2-16:1) diacylglycerol (1-18:0, 2-16:1) acyltransferase, ER membrane (reversible) (r_2966_REV), EC 2.3.1.158
   triglyceride (1-18:0, 2-16:1, 3-16:1) + 1-acylglycerophosphocholine (18:0) → diglyceride (1-18:0, 2-16:1) + phosphatidylcholine (1-18:0, 2-16:1)  (endoplasmic reticulum membrane)
   Genes: LRO1 [A0A0L8RD96_SACEU]

111. PC (1-16:1, 2-16:1) diacylglycerol (1-18:0, 2-16:1) acyltransferase, ER membrane (r_2965), EC 2.3.1.158
   diglyceride (1-18:0, 2-16:1) + phosphatidylcholine (1-16:1, 2-16:1) → triglyceride (1-18:0, 2-16:1, 3-16:1) + 1-acylglycerophosphocholine (16:1)  (endoplasmic reticulum membrane)
   Genes: LRO1 [A0A0L8RD96_SACEU]

112. PC (1-18:1, 2-16:1) diacylglycerol (1-18:0, 2-16:1) acyltransferase, ER membrane (reversible) (r_2967_REV), EC 2.3.1.158
   triglyceride (1-18:0, 2-16:1, 3-16:1) + 1-acylglycerophosphocholine (18:1) → diglyceride (1-18:0, 2-16:1) + phosphatidylcholine (1-18:1, 2-16:1)  (endoplasmic reticulum membrane)
   Genes: LRO1 [A0A0L8RD96_SACEU]